Prupe.3G299000 targets
Prunus persica, PlantRegMap

Method: promoter motif matches that lie in conserved elements or pass the FunTFBS conservation filter

Targets with a functional binding site (FunTFBS) (19):
Prupe.7G062200, Prupe.8G116800, Prupe.3G173700, Prupe.7G143100, Prupe.1G122700, Prupe.6G315600, Prupe.2G143700, Prupe.2G117800, Prupe.3G193400, Prupe.8G022200, Prupe.5G183800, Prupe.3G216400, Prupe.1G253800, Prupe.8G143400, Prupe.6G238300, Prupe.1G217500, Prupe.1G207700, Prupe.6G334200, Prupe.7G004600

Targets with a motif in a conserved element (95):
Prupe.1G079900, Prupe.1G126000, Prupe.1G135500, Prupe.1G155400, Prupe.1G258300, Prupe.1G295200, Prupe.1G349500, Prupe.1G373700, Prupe.1G383400, Prupe.1G418900, Prupe.2G000100, Prupe.2G013000, Prupe.2G066600, Prupe.2G093900, Prupe.2G135000, Prupe.2G181900, Prupe.2G184000, Prupe.2G184200, Prupe.2G211800, Prupe.2G245800, Prupe.2G251500, Prupe.2G269800, Prupe.2G287900, Prupe.2G288000, Prupe.2G302000,
Prupe.2G306800, Prupe.2G317600, Prupe.3G002600, Prupe.3G004300, Prupe.3G031300, Prupe.3G046300, Prupe.3G075500, Prupe.3G097700, Prupe.3G099300, Prupe.3G146700, Prupe.3G201000, Prupe.3G249400, Prupe.3G261800, Prupe.3G311500, Prupe.4G010100, Prupe.4G014600, Prupe.4G019500, Prupe.4G021700, Prupe.4G051900, Prupe.4G112700, Prupe.4G139900, Prupe.4G154300, Prupe.4G234900, Prupe.4G280400, Prupe.5G008600,
Prupe.5G021900, Prupe.5G022800, Prupe.5G050400, Prupe.5G112300, Prupe.5G147300, Prupe.5G167100, Prupe.5G194400, Prupe.5G195400, Prupe.5G200200, Prupe.5G204000, Prupe.5G211100, Prupe.5G219200, Prupe.5G231100, Prupe.5G233100, Prupe.5G236200, Prupe.6G008000, Prupe.6G027000, Prupe.6G028600, Prupe.6G031000, Prupe.6G037000, Prupe.6G128800, Prupe.6G179700, Prupe.6G235400, Prupe.6G257900, Prupe.6G282800,
Prupe.6G290800, Prupe.6G300000, Prupe.6G304600, Prupe.6G329000, Prupe.6G337000, Prupe.6G354100, Prupe.6G354300, Prupe.7G011300, Prupe.7G109500, Prupe.7G116500, Prupe.7G126700, Prupe.7G144800, Prupe.7G209800, Prupe.7G245000, Prupe.7G267800, Prupe.8G010400, Prupe.8G010500, Prupe.8G112900, Prupe.8G172900, Prupe.8G247200
